Vitamin B6 metabolism - Qipengyuania gelatinilytica
KEGG pathway qge00750
Organism: Qipengyuania gelatinilytica (Prokaryotes > Bacteria > Alphaproteobacteria > Qipengyuania)
Derived from the reference map by orthology, which does not show that the pathway is active here.
Class: Metabolism > Metabolism of cofactors and vitamins

Pyridoxal phosphate biosynthesis, erythrose-4P => pyridoxal-P (module M00124, partly present)
(1) D-Erythrose 4-phosphate <=> 4-Phospho-D-erythronate. Reaction R01825. No gene is listed for this step.
(2) 4-Phospho-D-erythronate <=> 2-Oxo-3-hydroxy-4-phosphobutanoate. Reaction R04210. No gene is listed for this step.
(3) 2-Oxo-3-hydroxy-4-phosphobutanoate <=> O-Phospho-4-hydroxy-L-threonine. O-Phospho-4-hydroxy-L-threonine + 2-Oxoglutarate <=> 2-Oxo-3-hydroxy-4-phosphobutanoate + L-Glutamate (R05085, EC 2.6.1.52). Catalysed by phosphoserine aminotransferase: K3136_04860.
(4) O-Phospho-4-hydroxy-L-threonine => 2-Amino-3-oxo-4-phosphonooxybutyrate. O-Phospho-4-hydroxy-L-threonine + NAD+ <=> 2-Amino-3-oxo-4-phosphonooxybutyrate + NADH + H+ (R05681, EC 1.1.1.262). Catalysed by 4-hydroxythreonine-4-phosphate dehydrogenase: pdxA (K3136_12695).
(5) 2-Amino-3-oxo-4-phosphonooxybutyrate => 3-Amino-2-oxopropyl phosphate. 2-Amino-3-oxo-4-phosphonooxybutyrate <=> 3-Amino-2-oxopropyl phosphate + CO2 (R07406, EC 1.1.1.262). Catalysed by 4-hydroxythreonine-4-phosphate dehydrogenase: pdxA.
(6) 3-Amino-2-oxopropyl phosphate => Pyridoxine phosphate. 3-Amino-2-oxopropyl phosphate + 1-Deoxy-D-xylulose 5-phosphate <=> Pyridoxine phosphate + Orthophosphate + 2 H2O (R05838, EC 2.6.99.2). Catalysed by pyridoxine 5-phosphate synthase: K3136_04110.
(7) Pyridoxine phosphate => Pyridoxal phosphate. Pyridoxine phosphate + Oxygen <=> Hydrogen peroxide + Pyridoxal phosphate (R00278, EC 1.4.3.5). Catalysed by pyridoxamine 5'-phosphate oxidase: K3136_03805, pdxH (K3136_08880).

Further reactions
- O-Phospho-4-hydroxy-L-threonine => 4-Hydroxy-L-threonine. O-Phospho-4-hydroxy-L-threonine + H2O <=> 4-Hydroxy-L-threonine + Orthophosphate (R05086, EC 4.2.3.1). Catalysed by threonine synthase: thrC (K3136_04065).
- Pyridoxine <=> Pyridoxal. Pyridoxine + Oxygen <=> Pyridoxal + Hydrogen peroxide (R01711, EC 1.4.3.5). Catalysed by pyridoxamine 5'-phosphate oxidase: K3136_03805, pdxH.
- Pyridoxamine phosphate => Pyridoxal phosphate. Pyridoxamine phosphate + H2O + Oxygen <=> Pyridoxal phosphate + Ammonia + Hydrogen peroxide (R00277, EC 1.4.3.5). Catalysed by pyridoxamine 5'-phosphate oxidase: K3136_03805, pdxH.
- Pyridoxamine <=> Pyridoxal. Pyridoxamine + H2O + Oxygen <=> Pyridoxal + Ammonia + Hydrogen peroxide (R01710, EC 1.4.3.5). Catalysed by pyridoxamine 5'-phosphate oxidase: K3136_03805, pdxH.
